glutathione biosynthesis

Organism: Listeria monocytogenes 10403S
Source: 10403s_RastCyc 1.0.2.1
This pathway was predicted computationally in this organism.

Identifier: GLUTATHIONESYN-PWY
Pathway class: Reductants Biosynthesis
Evidence: computational

Reactions in order:
1. L-cysteine + L-glutamate + ATP => H+ + L-γ-glutamylcysteine + phosphate + ADP (EC 6.3.2.2; GLUTCYSLIG-RXN)
   enzyme: Glutamate--cysteine ligase, encoded by gshF (LMRG_01925); evidence: experimental, PMID 15901709
2. glycine + L-γ-glutamylcysteine + ATP => H+ + glutathione + phosphate + ADP (EC 6.3.2.3; GLUTATHIONE-SYN-RXN)
   enzyme: Glutathione synthase, encoded by gshF (LMRG_01925); evidence: experimental, PMID 15901709

Genes (1): gshF
